# Vesicle trafficking > endomembrane trafficking > ESCRT (Endosomal Sorting Complex Required for Transport) complexes > ESCRT-III complex > VPS32/SNF7 component

Organism: Ostreococcus lucimarinus
Source: MapMan bin assignment (Mercator4 X4, Ensembl Plants 39)

Genes assigned to this bin (1):
- OSTLU_28171 (predicted protein)

Identifier: 22.6.4.3.2
Parent bin: Vesicle trafficking > endomembrane trafficking > ESCRT (Endosomal Sorting Complex Required for Transport) complexes > ESCRT-III complex
